Protein biosynthesis > ribosome biogenesis > rRNA biosynthesis > rRNA transcription > rDNA transcriptional regulator (NOF1)
Carpinus fangiana, MapMan bin assignment (PLAZA 5.0)

Identifier: 17.1.1.1.2
Parent bin: Protein biosynthesis > ribosome biogenesis > rRNA biosynthesis > rRNA transcription

Genes assigned to this bin (2):
- Cfa022413
- Cfa016755
